Glutathione biosynthesis in Paraburkholderia sediminicola

Class: Sulfur metabolism. Proteins placed by automatic annotation (unreviewed entries).

Sub-pathway: glutathione from L-cysteine and L-glutamate
Step 1 of 2: glutamate--cysteine ligase (EC 6.3.2.2). Genes: gshA (LMG24238_06276, A0A6J5CGY2)
  L-cysteine + L-glutamate + ATP = gamma-L-glutamyl-L-cysteine + ADP + phosphate + H(+) [RHEA:13285]
Step 2 of 2: glutathione synthase (EC 6.3.2.3). Genes: gshB (LMG24238_03979, A0A6J5BIA7)
  gamma-L-glutamyl-L-cysteine + glycine + ATP = glutathione + ADP + phosphate + H(+) [RHEA:13557]
